A KEGG organism pathway
Organism: Strix uralensis (Ural owl) (Eukaryotes > Animals > Birds > Strigiformes)
Projected from a reference pathway through KEGG orthologs, so not all of it need apply to this organism.
Only part of this genome's gene assignments is listed here.

## Interactions and regulation (reference wiring, genes placed by orthology)
* CDC42 activates PARD6G/PARD6A/PARD6B.
* PARD6G/PARD6A/PARD6B binds PALS1 and PRKCI/PRKCZ.
* PRKCI/PRKCZ binds AMOT/AMOTL1/AMOTL2.
* PRKCI/PRKCZ activates PARD3 and LLGL1/LLGL2 by phosphorylation.
* AMOT/AMOTL1/AMOTL2 inhibits ARHGAP17.
* ARHGAP17 inhibits CDC42 and RAC1.
* PARD3 inhibits TIAM1.
* TIAM1 activates RAC1.
* LLGL1/LLGL2 binds DLG1 and SCRIB.
* PALS1 binds MPP4, PATJ and MPDZ.
* PATJ binds AMOT/AMOTL1/AMOTL2.
* MPDZ binds AMOT/AMOTL1/AMOTL2.
* PPP2CB group (PPP2CB, PPP2CA, PPP2R2A, PPP2R2C, PPP2R2D, PPP2R2B) inhibits PRKCI/PRKCZ by dephosphorylation.
* NF2/141952646 [NF2] inhibits AMOT/AMOTL1/AMOTL2.
* CLDN25 group (CLDN25, CLDN14, CLDN10, CLDN34, CLDN20, CLDN12, CLDN23, CLDN1, CLDN16, CLDN11, CLDN18, CLDN2, CLDN5, CLDN3, CLDN19, 141938779 [CLDN], 141940114 [CLDN], 141940115 [CLDN], 141942126 [CLDN], 141947301 [CLDN], 141952480 [CLDN], 141952524 [CLDN], 141954031 [CLDN]) binds CLDN25 group.
* CLDN25 group binds TJP3 and PARD3.
* TJP3 binds PATJ.
* OCLN binds OCLN.
* OCLN binds PARD3.
* F11R/JAM2/JAM3 binds F11R/JAM2/JAM3.
* F11R/JAM2/JAM3 binds PARD3.
* TJAP1 binds DLG3.
* CGN activates GATA4.
* GATA4 induces expression of CLDN25 group.
* RHOA activates GATA4.
* NEDD4/NEDD4L ubiquitinates DLG3.
* 141953968 [MARVELD3] binds 141953968 [MARVELD3].
* CFTR binds NHERF1.
* NHERF1 binds EZR/RDX/MSN.
* EZR/RDX/MSN binds ACTB/ACTG1/141948271 [ACTB_G1].
* MAPK10/MAPK8/MAPK9 activates JUN by phosphorylation.
* JUN induces expression of 141947691 [CD1].
* The complex of CDK4 + SYMPK + YBX3 binds CDK4.
* The complex of CDK4 + SYMPK + YBX3 activates CCND1.
* The complex of CDK4 + SYMPK + YBX3 induces expression of PCNA.
* The complex of CDK4 + SYMPK + YBX3 represses expression of ERBB2 and RUNX1.
* Calcium cation activates MAP3K5.
* MAP3K5 activates MAP2K7.
* MAP2K7 activates MAPK10/MAPK8/MAPK9.
* MAPK10/MAPK8/MAPK9 activates SRC.
* SRC activates OCLN by phosphorylation.
* PRKCE activates EZR/RDX/MSN by phosphorylation.
* PPP2CB group inhibits OCLN by dephosphorylation.
* CTTN/141943864 [CTTN] binds ACTR2 group (ACTR2, ACTR3B, ACTR3, ARPC5, ARPC5L, ARPC4, ARPC3, ARPC1A, ARPC1B, ARPC2), ACTB/ACTG1/141948271 [ACTB_G1] and WHAMM.
* CGN binds ARHGEF18.
* ARHGEF18 activates RHOA.
* ARHGEF18 binds PATJ.
* RHOA activates ROCK1/ROCK2.
* ROCK1/ROCK2 activates MYL2.
* The complex of ACTR2 group + ACTB/ACTG1/141948271 [ACTB_G1] + WHAMM binds ACTR2 group.
* PARD3 activates PATJ.
* RAB13 inhibits PRKACB/141937249 [PKA].
* IGSF5 binds IGSF5.
* IGSF5 binds MAGI1.
* MAGI1 binds ACTN4/ACTN1.
* PRKCI/PRKCZ inhibits EPB41L4B by phosphorylation.
* PRKCI/PRKCZ binds PARD6G/PARD6A/PARD6B.
* PRKCI/PRKCZ activates STK11 by phosphorylation.
* EPB41L4B activates ARHGEF18.
* STK11 activates PRKAA1 group (PRKAA1, PRKAA2, PRKAB2, PRKAB1, PRKAG1, PRKAG2, PRKAG3) by phosphorylation.
* STK11 activates ARHGEF18.
* PRKAA1 group indirectly activates MYL2 by phosphorylation.
* MYL2 activates MYH9 group (MYH9, MYH11, MYH10, MYL6, MYL9, 141947594 [MYL12]).
* ACTB/ACTG1/141948271 [ACTB_G1] binds ACTN4/ACTN1.
* MARVELD2 binds MARVELD2.
* F11R binds F11R.
* F11R binds AFDN.
* AFDN binds TJP2.
* TJP2 binds RAPGEF2.
* F11R binds RAPGEF6 and TJP2.
* CDC42 activates WHAMM.
* WHAMM binds ACTR2 group and ACTB/ACTG1/141948271 [ACTB_G1].
* ACTR2 group binds ACTB/ACTG1/141948271 [ACTB_G1].

## Genes
* CDK4 (141936564): cyclin-dependent kinase 4 [K02089; EC 2.7.11.22]
* PARD3 (141943063): partitioning defective protein 3 [K04237]
* 141937249: protein kinase A [K04345; EC 2.7.11.11]
* PRKACB (141946497): protein kinase A [K04345; EC 2.7.11.11]
* PPP2R2A (141935809): serine/threonine-protein phosphatase 2A regulatory subunit B [K04354]
* PPP2R2C (141942461): serine/threonine-protein phosphatase 2A regulatory subunit B [K04354]
* PPP2R2D (141946184): serine/threonine-protein phosphatase 2A regulatory subunit B [K04354]
* PPP2R2B (141949709): serine/threonine-protein phosphatase 2A regulatory subunit B [K04354]
* PPP2CB (141942923): serine/threonine-protein phosphatase 2A catalytic subunit [K04382; EC 3.1.3.16]
* PPP2CA (141949687): serine/threonine-protein phosphatase 2A catalytic subunit [K04382; EC 3.1.3.16]
* RAC1 (141950930): Ras-related C3 botulinum toxin substrate 1 [K04392]
* CDC42 (141953980): cell division control protein 42 [K04393]
* MAP3K5 (141940887): mitogen-activated protein kinase kinase kinase 5 [K04426; EC 2.7.11.25]
* MAP2K7 (141937200): mitogen-activated protein kinase kinase 7 [K04431; EC 2.7.12.2]
* MAPK10 (141943059): mitogen-activated protein kinase 8/9/10 (c-Jun N-terminal kinase) [K04440; EC 2.7.11.24]
* MAPK8 (141945930): mitogen-activated protein kinase 8/9/10 (c-Jun N-terminal kinase) [K04440; EC 2.7.11.24]
* MAPK9 (141949913): mitogen-activated protein kinase 8/9/10 (c-Jun N-terminal kinase) [K04440; EC 2.7.11.24]
* JUN (141946329): transcription factor AP-1 [K04448]
* CCND1 (141950365): G1/S-specific cyclin-D1 [K04503]
* RHOA (141947826): Ras homolog gene family, member A [K04513]
* ROCK1 (141947744): Rho-associated protein kinase 1 [K04514; EC 2.7.11.39]
* PCNA (141935747): proliferating cell nuclear antigen [K04802]
* CACNA1D (141947812): voltage-dependent calcium channel L type alpha-1D [K04851]
* CFTR (141943689): cystic fibrosis transmembrane conductance regulator [K05031; EC 5.6.1.6]
* ERBB2 (141953445): receptor tyrosine-protein kinase erbB-2 [K05083; EC 2.7.10.1]
* MAGI1 (141947701): atrophin-1 interacting protein 3 (BAI1-associated protein 1) [K05631]
* 141948271: actin beta/gamma 1 [K05692]
* ACTB (141950598): actin beta/gamma 1 [K05692]
* ACTG1 (141951960): actin beta/gamma 1 [K05692]
* ACTN4 (141938749): actinin alpha 1/4 [K05699]
* ACTN1 (141943210): actinin alpha 1/4 [K05699]
* AFDN (141941022): afadin [K05702]
* SRC (141951900): tyrosine-protein kinase Src [K05704; EC 2.7.10.2]
* ITGB1 (141943041): integrin beta 1 [K05719]
* TIAM1 (141939101): T-lymphoma invasion and metastasis-inducing protein 1 [K05731]
* ARPC5 (141946757): actin related protein 2/3 complex, subunit 5 [K05754]
* ARPC5L (141953147): actin related protein 2/3 complex, subunit 5 [K05754]
* ARPC4 (141947651): actin related protein 2/3 complex, subunit 4 [K05755]
* ARPC3 (141951315): actin related protein 2/3 complex, subunit 3 [K05756]
* ARPC1A (141950746): actin related protein 2/3 complex, subunit 1A/1B [K05757]
* ARPC1B (141950835): actin related protein 2/3 complex, subunit 1A/1B [K05757]
* ARPC2 (141945388): actin related protein 2/3 complex, subunit 2 [K05758]
* RDX (141939746): radixin [K05762]
* MSN (141949459): moesin [K05763]
* PRKCI (141947409): atypical protein kinase C iota type [K06069; EC 2.7.11.13]
* CLDN25 (141935137): claudin [K06087]
* 141938779: claudin [K06087]
* CLDN14 (141939145): claudin [K06087]
* CLDN10 (141939520): claudin [K06087]
* 141940114: claudin [K06087]
* 141940115: claudin [K06087]
* CLDN34 (141940163): claudin [K06087]
* CLDN20 (141940940): claudin [K06087]
* CLDN12 (141941824): claudin [K06087]
* 141942126: claudin [K06087]
* CLDN23 (141942145): claudin [K06087]
* CLDN1 (141946935): claudin [K06087]
* CLDN16 (141946936): claudin [K06087]
* CLDN11 (141947223): claudin [K06087]
* 141947301: claudin [K06087]
* CLDN18 (141947304): claudin [K06087]
* CLDN2 (141949250): claudin [K06087]
* CLDN5 (141951214): claudin [K06087]
* 141952480: claudin [K06087]
* CLDN3 (141952481): claudin [K06087]
* 141952524: claudin [K06087]
* 141954031: claudin [K06087]
* CLDN19 (141954053): claudin [K06087]
* OCLN (141935530): occludin [K06088]
* F11R (141936517): junctional adhesion molecule 1 [K06089]
* PALS1 (141943226): MAGUK p55 subfamily member 5 [K06091]
* PATJ (141946317): InaD-like protein [K06092]
* PARD6G (141946623): partitioning defective protein 6 [K06093]
* PARD6A (141948721): partitioning defective protein 6 [K06093]
* PARD6B (141951763): partitioning defective protein 6 [K06093]
* LLGL1 (141950561): lethal(2) giant larvae protein [K06094]
* LLGL2 (141951970): lethal(2) giant larvae protein [K06094]
* MPDZ (141937461): multiple PDZ domain protein [K06095]
* TJP3 (141935557): tight junction protein 3 [K06097]
* TJP2 (141938377): tight junction protein 2 [K06098]
* YBX3 (141944815): cold shock domain protein A [K06099]
* SYMPK (141938525): symplekin [K06100]
* CGN (141936424): cingulin [K06102]
* AMOTL1 (141939793): angiomotin like [K06104]
* AMOTL2 (141947159): angiomotin like [K06104]
* TJAP1 (141941149): tight junction protein 4 [K06105]
* 141943864: cortactin [K06106]
* CTTN (141950117): cortactin [K06106]
* RAB13 (141936420): Ras-related protein Rab-13 [K06109]
* 141947691: T-cell surface glycoprotein CD1 [K06448]
* JAM2 (141939087): junctional adhesion molecule 2 [K06735]
* JAM3 (141954913): junctional adhesion molecule 3 [K06785]
* IGSF5 (141940123): junctional adhesion molecule 4 [K06786]
* PRKAA1 (141937404): 5'-AMP-activated protein kinase, catalytic alpha subunit [K07198; EC 2.7.11.31]
* PRKAA2 (141946335): 5'-AMP-activated protein kinase, catalytic alpha subunit [K07198; EC 2.7.11.31]
* PRKAB2 (141946667): 5'-AMP-activated protein kinase, regulatory beta subunit [K07199]
* PRKAB1 (141951154): 5'-AMP-activated protein kinase, regulatory beta subunit [K07199]
* PRKAG1 (141936740): 5'-AMP-activated protein kinase, regulatory gamma subunit [K07200]
* PRKAG2 (141943568): 5'-AMP-activated protein kinase, regulatory gamma subunit [K07200]
* PRKAG3 (141945374): 5'-AMP-activated protein kinase, regulatory gamma subunit [K07200]
* STK11 (141935588): serine/threonine-protein kinase 11 [K07298; EC 2.7.11.1]
* RAB8A (141935222): Ras-related protein Rab-8A [K07901]
* RAB8B (141948484): Ras-related protein Rab-8B [K07902]
* EZR (141940921): ezrin [K08007]
* RAPGEF2 (141942720): Rap guanine nucleotide exchange factor 2 [K08018]
* RAPGEF6 (141949536): Rap guanine nucleotide exchange factor 6 [K08020]
* RUNX1 (141939139): runt-related transcription factor 1 [K08367]
* GATA4 (141940450): GATA-binding protein 4 [K09183]
* HSPA4 (141949540): heat shock 70kDa protein 4 [K09489]
* MYL2 (141951321): myosin regulatory light chain 2 [K10351]
* MYH9 (141944555): myosin heavy chain 9/10/11/14 [K10352]
* MYH11 (141950660): myosin heavy chain 9/10/11/14 [K10352]
* MYH10 (141951967): myosin heavy chain 9/10/11/14 [K10352]
* NEDD4 (141948081): E3 ubiquitin-protein ligase NEDD4 [K10591; EC 2.3.2.26]
* DLG1 (141947001): disks large protein 1 [K12076]
* MYL6 (141936610): myosin light chain 6 [K12751]
* MYL9 (141951749): myosin regulatory light chain 9 [K12755]
* 141947594: myosin regulatory light chain 2, smooth muscle minor isoform isoform X1 [K12757]
* NEDD4L (141938327): E3 ubiquitin-protein ligase NEDD4-like [K13305; EC 2.3.2.26]
* NHERF1 (141952009): sodium/hydrogen exchange regulatory cofactor NHE-RF1 [K13365]
* SCRIB (141952469): protein scribble [K16175]
* NF2 (141951482): merlin [K16684]
* 141952646: merlin [K16684]
* AMOT (141949275): angiomotin [K16819]
* ACTR2 (141941499): actin-related protein 2 [K17260]
* MARVELD2 (141937845): MARVEL domain-containing protein 2 [K17291]
* ROCK2 (141940535): Rho-associated protein kinase 2 [K17388; EC 2.7.11.39]
* PRKCE (141941217): novel protein kinase C epsilon type [K18050; EC 2.7.11.13]
* ACTR3B (141943493): actin-related protein 3 [K18584]
* ACTR3 (141945470): actin-related protein 3 [K18584]
* PRKCZ (141953764): atypical protein kinase C zeta type [K18952; EC 2.7.11.13]
* WHAMM (141948098): WASP homolog-associated protein with actin, membranes and microtubules [K20479]
* ARHGAP17 (141950886): Rho GTPase-activating protein 17 [K20638]
* ARHGEF18 (141935234): A-kinase anchor protein 18 [K21066]
* DLG3 (141949418): discs large protein 3 [K21098]
* 141953968: MARVEL domain-containing protein 3 [K21099]
* MPP4 (141945179): MAGUK p55 subfamily member 4 [K21109]
* CGNL1 (141948169): cingulin-like protein 1 [K21110]
* EPB41L4B (141946139): band 4.1-like protein 4B [K21111]

This pathway is Tight junction - Strix uralensis (Ural owl).
KEGG pathway sura04530
Class: Cellular Processes > Cellular community - eukaryotes

Tight junctions (TJs) are essential for establishing a selectively permeable barrier to diffusion through the paracellular space between neighboring cells. TJs are composed of at least three types of transmembrane protein -occludin, claudin and junctional adhesion molecules (JAMs)- and a cytoplasmic 'plaque' consisting of many different proteins that form large complexes. These are proposed to be involved in junction assembly, barrier regulation, cell polarity, gene transcription, and other pathways.
